Organism: Arabidopsis thaliana
Source: MapMan bin assignment (PLAZA 5.0)

Genes assigned to this bin (1):
- ISPF (isoprenoid F)

MapMan bin: Secondary metabolism > terpenoids > methylerythritol phosphate (MEP) pathway > 2-C-methyl-D-erythritol 2,4-cyclodiphosphate synthase
Identifier: 9.1.2.6
Parent bin: Secondary metabolism > terpenoids > methylerythritol phosphate (MEP) pathway
